alpha-Linolenic acid metabolism - Serratia grimesii
KEGG pathway sgri00592
Organism: Serratia grimesii (Prokaryotes > Bacteria > Enterobacteria > Serratia)
Derived from the reference map by orthology, which does not show that the pathway is active here.
Only part of this genome's gene assignments is listed here.
Class: Metabolism > Lipid metabolism

[Reactions]
3-Oxo-OPC8-CoA => OPC6-CoA. OPC6-CoA + Acetyl-CoA <=> CoA + 3-Oxo-OPC8-CoA (R07891, EC 2.3.1.16). Catalysed by acetyl-CoA acyltransferase: fadA (SGBXF1_00278), fadI (SGBXF1_03442).
3-Oxo-OPC6-CoA => OPC4-CoA. OPC4-CoA + Acetyl-CoA <=> CoA + 3-Oxo-OPC6-CoA (R07895, EC 2.3.1.16). Catalysed by acetyl-CoA acyltransferase: fadA, fadI.
3-Oxo-OPC4-CoA => (+)-7-Isojasmonic acid CoA. (+)-7-Isojasmonic acid CoA + Acetyl-CoA <=> CoA + 3-Oxo-OPC4-CoA (R07899, EC 2.3.1.16). Catalysed by acetyl-CoA acyltransferase: fadA, fadI.
Phosphatidylcholine => (9Z,12Z,15Z)-Octadecatrienoic acid. Phosphatidylcholine + H2O <=> 1-Acyl-sn-glycero-3-phosphocholine + (9Z,12Z,15Z)-Octadecatrienoic acid (R07859, EC 3.1.1.4). Catalysed by phospholipase A1/A2: pldA (SGBXF1_00207).
Phosphatidylcholine => (9Z,12Z,15Z)-Octadecatrienoic acid. Phosphatidylcholine + H2O <=> 2-Acyl-sn-glycero-3-phosphocholine + (9Z,12Z,15Z)-Octadecatrienoic acid (R07860, EC 3.1.1.32). Catalysed by phospholipase A1/A2: pldA.
